DTTP biosynthesis in Halalkalibacter wakoensis JCM 9140

Class: Pyrimidine metabolism. Proteins placed by automatic annotation (unreviewed entries).

Member: thymidylate synthase (EC 2.1.1.45). Genes: thyA (JCM9140_3576, W4Q7V6)
  dUMP + (6R)-5,10-methylene-5,6,7,8-tetrahydrofolate = 7,8-dihydrofolate + dTMP [RHEA:12104]
